# Lysine biosynthesis - Mycolicibacterium smegmatis MC2 155
KEGG pathway msg00300
Organism: Mycolicibacterium smegmatis MC2 155 (Prokaryotes > Bacteria > Actinomycetota > Mycolicibacterium)
Genes are placed on KEGG's reference pathway by orthology. The organism may not use every step.
Class: Metabolism > Amino acid metabolism

## Lysine biosynthesis, succinyl-DAP pathway, aspartate => lysine (module M00016, complete in this genome)
Step 1: L-Aspartate => 4-Phospho-L-aspartate. ATP + L-Aspartate <=> ADP + 4-Phospho-L-aspartate (R00480, EC 2.7.2.4). Catalysed by aspartate kinase: ask (MSMEI_6095).
Step 2: 4-Phospho-L-aspartate => L-Aspartate 4-semialdehyde. L-Aspartate 4-semialdehyde + Orthophosphate + NADP+ <=> 4-Phospho-L-aspartate + NADPH + H+ (R02291, EC 1.2.1.11). Catalysed by aspartate-semialdehyde dehydrogenase: MSMEI_6094.
Step 3: L-Aspartate 4-semialdehyde => (2S,4S)-4-Hydroxy-2,3,4,5-tetrahydrodipicolinate. L-Aspartate 4-semialdehyde + Pyruvate <=> (2S,4S)-4-Hydroxy-2,3,4,5-tetrahydrodipicolinate + H2O (R10147, EC 4.3.3.7). Catalysed by 4-hydroxy-tetrahydrodipicolinate synthase: MSMEI_0856, MSMEI_1124, dapA (MSMEI_2619).
Step 4: (2S,4S)-4-Hydroxy-2,3,4,5-tetrahydrodipicolinate => 2,3,4,5-Tetrahydrodipicolinate. 2,3,4,5-Tetrahydrodipicolinate + NAD+ + H2O <=> (2S,4S)-4-Hydroxy-2,3,4,5-tetrahydrodipicolinate + NADH + H+ (R04198, EC 1.17.1.8). Catalysed by 4-hydroxy-tetrahydrodipicolinate reductase: MSMEI_0717, dapB (MSMEI_2600). Alternatively: 2,3,4,5-Tetrahydrodipicolinate + NADP+ + H2O <=> (2S,4S)-4-Hydroxy-2,3,4,5-tetrahydrodipicolinate + NADPH + H+ (R04199, EC 1.17.1.8). Catalysed by 4-hydroxy-tetrahydrodipicolinate reductase: MSMEI_0717, dapB.
Step 5: 2,3,4,5-Tetrahydrodipicolinate => N-Succinyl-2-L-amino-6-oxoheptanedioate. Succinyl-CoA + 2,3,4,5-Tetrahydrodipicolinate + H2O <=> CoA + N-Succinyl-2-L-amino-6-oxoheptanedioate (R04365, EC 2.3.1.117). Catalysed by 2,3,4,5-tetrahydropyridine-2,6-dicarboxylate N-succinyltransferase: MSMEI_4976.
Step 6: N-Succinyl-2-L-amino-6-oxoheptanedioate <=> N-Succinyl-LL-2,6-diaminoheptanedioate. N-Succinyl-LL-2,6-diaminoheptanedioate + 2-Oxoglutarate <=> N-Succinyl-2-L-amino-6-oxoheptanedioate + L-Glutamate (R04475, EC 2.6.1.17). Catalysed by acetylornithine/N-succinyldiaminopimelate aminotransferase: argD (MSMEI_3684); N-succinyldiaminopimelate aminotransferase: MSMEI_5573.
Step 7: N-Succinyl-LL-2,6-diaminoheptanedioate => LL-2,6-Diaminoheptanedioate. N-Succinyl-LL-2,6-diaminoheptanedioate + H2O <=> Succinate + LL-2,6-Diaminoheptanedioate (R02734, EC 3.5.1.18). Catalysed by succinyl-diaminopimelate desuccinylase: dapE (MSMEI_4975).
Step 8: LL-2,6-Diaminoheptanedioate <=> meso-2,6-Diaminoheptanedioate (R02735, EC 5.1.1.7). Catalysed by diaminopimelate epimerase: dapF (MSMEI_2668).
Step 9: meso-2,6-Diaminoheptanedioate => L-Lysine. meso-2,6-Diaminoheptanedioate <=> L-Lysine + CO2 (R00451, EC 4.1.1.20). Catalysed by diaminopimelate decarboxylase: MSMEI_4831, MSMEI_6037.

## Further reactions
  2-Oxoadipate <=> L-2-Aminoadipate. L-2-Aminoadipate + 2-Oxoglutarate <=> 2-Oxoadipate + L-Glutamate (R01939, EC 2.6.1.39). Catalysed by 2-aminoadipate transaminase: MSMEI_2433.
  meso-2,6-Diaminoheptanedioate => UDP-N-acetylmuramoyl-L-alanyl-gamma-D-glutamyl-meso-2,6-diaminopimelate. ATP + UDP-N-acetylmuramoyl-L-alanyl-D-glutamate + meso-2,6-Diaminoheptanedioate <=> ADP + Orthophosphate + UDP-N-acetylmuramoyl-L-alanyl-gamma-D-glutamyl-meso-2,6-diaminopimelate (R02788, EC 6.3.2.13). Catalysed by UDP-N-acetylmuramoyl-L-alanyl-D-glutamate--2,6-diaminopimelate ligase: murE (MSMEI_4132).
  UDP-N-acetylmuramoyl-L-alanyl-gamma-D-glutamyl-meso-2,6-diaminopimelate => UDP-N-acetylmuramoyl-L-alanyl-D-glutamyl-6-carboxy-L-lysyl-D-alanyl-D-alanine. ATP + UDP-N-acetylmuramoyl-L-alanyl-gamma-D-glutamyl-meso-2,6-diaminopimelate + D-Alanyl-D-alanine <=> ADP + Orthophosphate + UDP-N-acetylmuramoyl-L-alanyl-D-glutamyl-6-carboxy-L-lysyl-D-alanyl-D-alanine (R04617, EC 6.3.2.10). Catalysed by UDP-N-acetylmuramoyl-tripeptide--D-alanyl-D-alanine ligase: murF (MSMEI_4131).
  L-Homoserine <=> L-Aspartate 4-semialdehyde. L-Homoserine + NAD+ <=> L-Aspartate 4-semialdehyde + NADH + H+ (R01773, EC 1.1.1.3). Catalysed by homoserine dehydrogenase: MSMEI_4830.
  L-Homoserine <=> L-Aspartate 4-semialdehyde. L-Homoserine + NADP+ <=> L-Aspartate 4-semialdehyde + NADPH + H+ (R01775, EC 1.1.1.3). Catalysed by homoserine dehydrogenase: MSMEI_4830.

## Compounds on the reference map, across all species
Acetyl-CoA; 2-Oxoglutarate; L-Lysine; L-Aspartate; L-Homoserine; 2-Oxoadipate; L-Aspartate 4-semialdehyde; N6-(L-1,3-Dicarboxypropyl)-L-lysine; LL-2,6-Diaminoheptanedioate; meso-2,6-Diaminoheptanedioate; L-2-Aminoadipate; (R)-2-Hydroxybutane-1,2,4-tricarboxylate; 4-Phospho-L-aspartate; L-2-Amino-6-oxoheptanedioate; 2,3,4,5-Tetrahydrodipicolinate; (Z)-But-1-ene-1,2,4-tricarboxylate; L-2-Aminoadipate 6-semialdehyde; N6-Acetyl-LL-2,6-diaminoheptanedioate; N-Succinyl-LL-2,6-diaminoheptanedioate; N-Succinyl-2-L-amino-6-oxoheptanedioate; UDP-N-acetylmuramoyl-L-alanyl-gamma-D-glutamyl-meso-2,6-diaminopimelate; UDP-N-acetylmuramoyl-L-alanyl-D-glutamyl-6-carboxy-L-lysyl-D-alanyl-D-alanine; alpha-Aminoadipoyl-S-acyl enzyme; N-Acetyl-L-2-amino-6-oxopimelate; L-2-Aminoadipate adenylate; Homoisocitrate; L-Pyrrolysine; LysW-gamma-L-alpha-aminoadipate; LysW-gamma-L-alpha-aminoadipyl 6-phosphate; LysW-gamma-L-alpha-aminoadipate 6-semialdehyde; LysW-gamma-L-lysine; (2S,4S)-4-Hydroxy-2,3,4,5-tetrahydrodipicolinate; (2R,3R)-3-Methylornithine; (2R,3R)-3-Methylornithinyl-N6-lysine; (2R,3R)-3-Methylglutamyl-5-semialdehyde-N6-lysine

## Modules complete in this genome
  Lysine biosynthesis, succinyl-DAP pathway, aspartate => lysine (M00016)

## Related pathways
  Glycolysis / Gluconeogenesis; Citrate cycle (TCA cycle); Alanine, aspartate and glutamate metabolism; Glycine, serine and threonine metabolism; Lysine degradation; Peptidoglycan biosynthesis; Pyruvate metabolism
